Lysine biosynthesis in Saccharomonospora viridis DSM 43017

Genome GCF_000023865.1 (Actinomycetota); 10 of 12 orthologous groups present.

- MetL1, Aspartate kinase (COG0527; EC 2.7.2.4): SVIR_RS17815 (WP_015787901.1, 420 aa)
  L-aspartate + ATP = 4-phospho-L-aspartate + ADP
- Asd, Aspartate-semialdehyde dehydrogenase (COG0136; EC 1.2.1.11): SVIR_RS17810 (WP_015787900.1, 349 aa)
  L-aspartate 4-semialdehyde + phosphate + NADP(+) = 4-phospho-L-aspartate + NADPH + H(+)
- DapA, 4-hydroxy-tetrahydrodipicolinate synthase (COG0329; EC 4.3.3.7): SVIR_RS12315 (WP_015786831.1, 341 aa)
  L-aspartate 4-semialdehyde + pyruvate = (2S,4S)-4-hydroxy-2,3,4,5-tetrahydrodipicolinate + H2O + H(+)
- DapB, 4-hydroxy-tetrahydrodipicolinate reductase (COG0289; EC 1.17.1.8): SVIR_RS07155 (WP_015785826.1, 256 aa)
  (1) (S)-2,3,4,5-tetrahydrodipicolinate + NAD(+) + H2O = (2S,4S)-4-hydroxy-2,3,4,5-tetrahydrodipicolinate + NADH + H(+). (2) (S)-2,3,4,5-tetrahydrodipicolinate + NADP(+) + H2O = (2S,4S)-4-hydroxy-2,3,4,5-tetrahydrodipicolinate + NADPH + H(+)
- DapD, Tetrahydrodipicolinate N-succinyltransferase (COG2171; EC 2.3.1.117): SVIR_RS03075 (WP_012796127.1, 328 aa)
  (S)-2,3,4,5-tetrahydrodipicolinate + succinyl-CoA + H2O = (S)-2-succinylamino-6-oxoheptanedioate + CoA
- AbgB, N-acetyldiaminopimelate deacetylase (COG1473; EC 3.5.1.47): SVIR_RS02800 (WP_012796072.1, 426 aa), SVIR_RS18070 (WP_015787949.1, 410 aa)
  N-acetyl-(2S,6S)-2,6-diaminopimelate + H2O = (2S,6S)-2,6-diaminopimelate + acetate
- DapF, Diaminopimelate epimerase (COG0253; EC 5.1.1.7): SVIR_RS13495 (WP_015787057.1, 277 aa)
  (2S,6S)-2,6-diaminopimelate = meso-2,6-diaminopimelate
- LysA, Diaminopimelate decarboxylase (COG0019; EC 4.1.1.20): SVIR_RS12015 (WP_015786768.1, 389 aa), SVIR_RS14645 (WP_015787287.1, 479 aa)
  meso-2,6-diaminopimelate + H(+) = L-lysine + CO2
- ARO8, 2-aminoadipate aminotransferase (COG1167; EC 2.6.1.39): SVIR_RS04455 (WP_041322553.1, 463 aa), SVIR_RS19470 (WP_015788221.1, 446 aa)
  L-2-aminoadipate + 2-oxoglutarate = 2-oxoadipate + L-glutamate
- LysX, LysW-2-aminoadipate ligase (COG0189; EC 6.3.2.43): SVIR_RS07820 (WP_015785954.1, 290 aa)
  [amino-group carrier protein]-C-terminal-L-glutamate + L-2-aminoadipate + ATP = [amino-group carrier protein]-C-terminal-N-(1,4-dicarboxybutan-1-yl)-L-glutamine + ADP + phosphate + H(+)
Not found in this genome: Lys2b (COG3320), Saccharopine reductase (COG1748)
